A KEGG organism pathway
Organism: Petrimonas sp. IBARAKI (Prokaryotes > Bacteria > Bacteroidota > Petrimonas)
The steps and any description are KEGG's general ones. This genome's genes are matched to them by orthology.
Only part of this genome's gene assignments is listed here.

Reactions
alpha-D-Ribose 1,2-cyclic phosphate 5-phosphate => D-Ribose 1,5-bisphosphate. alpha-D-Ribose 1,2-cyclic phosphate 5-phosphate + H2O <=> D-Ribose 1,5-bisphosphate (R10205, EC 3.1.4.55). Catalysed by phosphoribosyl 1,2-cyclic phosphate phosphodiesterase: PEIBARAKI_5604.

This pathway is Phosphonate and phosphinate metabolism - Petrimonas sp. IBARAKI.
KEGG pathway pet00440
Class: Metabolism > Metabolism of other amino acids
